# Cell wall organisation > cell wall proteins > hydroxyproline-rich glycoprotein activities

Organism: Manihot esculenta
Source: MapMan bin assignment (MapMan store resource 540)

Cell wall organisation > cell wall proteins > hydroxyproline-rich glycoprotein activities > arabinogalactan-protein activities (69):
LOC110629516, LOC110627064, LOC110627390, LOC110616116, LOC110628902, LOC110613974, LOC110621017, LOC110616046, manes.01g048500, LOC110629113, LOC122723366, LOC110613211, LOC110611974, LOC110606143, LOC110612283, LOC110625588, LOC110627031, LOC110629415, LOC110620533, LOC110613303, LOC110617525, manes.11g143400, LOC110627084, LOC110624523, LOC110615889,
LOC110618691, LOC110605226, LOC110619243, LOC110616559, LOC110601787, LOC110625446, LOC110624474, LOC110601661, LOC110604681, LOC110604115, LOC110611728, LOC110631007, LOC110627426, LOC110611483, LOC110630578, LOC110630992, LOC110610283, LOC110614066, LOC110613073, LOC110627177, LOC110614047, LOC122723386, LOC110613982, LOC110625961, LOC110626246,
LOC110626913, LOC110602403, LOC110623445, manes.s074300, LOC110610656, LOC110610405, LOC110615891, LOC110614009, LOC110627066, LOC110613094, LOC110606723, LOC110628442, LOC110600857, LOC110599720, LOC110619595, LOC110627193, LOC110615619, LOC110619051, LOC110612633

Cell wall organisation > cell wall proteins > hydroxyproline-rich glycoprotein activities > proline-rich protein activities (3):
- LOC110612834 (proline-rich protein 3)
- LOC110616785 (proline-rich protein 3)
- manes.01g222500

Cell wall organisation > cell wall proteins > hydroxyproline-rich glycoprotein activities > extensin activities (20):
LOC110613373, manes.16g070200, manes.s100300, LOC110604278, LOC110606377, LOC110602573, LOC110602326, LOC110603603, LOC110605254, LOC110623675, manes.11g099300, manes.04g063100, LOC110618857, LOC110608643, LOC110607063, LOC110605133, LOC110629817, LOC110612314, LOC110602612, LOC110611187

Identifier: 21.4.1
Parent bin: Cell wall organisation > cell wall proteins
Child terms with annotated genes: Cell wall organisation > cell wall proteins > hydroxyproline-rich glycoprotein activities > arabinogalactan-protein activities (69); Cell wall organisation > cell wall proteins > hydroxyproline-rich glycoprotein activities > proline-rich protein activities (3); Cell wall organisation > cell wall proteins > hydroxyproline-rich glycoprotein activities > extensin activities (20)
